Purine salvage in Heliorestis convoluta HH

Genome GCF_009649955.1 (Clostridia); 2 of 5 orthologous groups present.

- XapA, Purine nucleoside phosphorylase (COG0005; EC 2.4.2.1): FTV88_RS04390 (WP_153724567.1, 277 aa), FTV88_RS09300 (WP_153725378.1, 265 aa)
- HptA, Hypoxanthine-guanine phosphoribosyltransferase (COG0634; EC 2.4.2.8): FTV88_RS02120 (WP_153724181.1, 179 aa)
Not found in this genome: DeoD (COG0813), Apt (COG0503), Hpt1 (COG2236)
